Pathway: Bacterial chemotaxis - Bdellovibrio sp. qaytius
KEGG pathway bdq02030
Organism: Bdellovibrio sp. qaytius (Prokaryotes > Bacteria > Bdellovibrionota > Bdellovibrio)
Derived from the reference map by orthology, which does not show that the pathway is active here.
Class: Cellular Processes > Cell motility

Interactions and regulation (reference wiring, genes placed by orthology)
- Key: -> activation, -| inhibition, => induced expression, =| repressed expression, --- binding, -+- dissociation, ..> indirect effect, -/- lost interaction, ... state change.
- CIK05_01875 [cheA]/CIK05_06510 [cheA] -> CIK05_09300 [cheY]/CIK05_01455 [cheY]/CIK05_01865 [cheY]; CIK05_01890 [cheB]/CIK05_06500 [cheB] (phosphorylation)
- CIK05_01890 [cheB]/CIK05_06500 [cheB] -> CIK05_08140 [mcp]/CIK05_06515 [mcp] (demethylation, inhibition)
- CIK05_08140 [mcp]/CIK05_06515 [mcp] -> the complex of CIK05_01880 [cheW]/CIK05_06505 [cheW] + CIK05_01875 [cheA]/CIK05_06510 [cheA]
- CIK05_09300 [cheY]/CIK05_01455 [cheY]/CIK05_01865 [cheY] ..> the complex of fliN + fliM + fliG
- the complex of fliN + fliM + fliG ..> the complex of motA/CIK05_13660 [motA] + CIK05_03085 [motB]
- CIK05_01885 [cheR]/CIK05_06495 [cheR] -> CIK05_08140 [mcp]/CIK05_06515 [mcp] (methylation, inhibition)
- CIK05_09305 [cheX]/CIK05_12890 [cheX]/CIK05_01870 [cheX] -| CIK05_09300 [cheY]/CIK05_01455 [cheY]/CIK05_01865 [cheY] (dephosphorylation)
- fliN -| CIK05_09300 [cheY]/CIK05_01455 [cheY]/CIK05_01865 [cheY] (dephosphorylation)
- D-Ribose -> CIK05_07515 [rbsB]
- Dipeptide -> CIK05_02135 [dppA]

Genes
- CIK05_08140: hypothetical protein [K03406]
- CIK05_06515: chemotaxis protein [K03406]
- CIK05_07515: sugar ABC transporter substrate-binding protein [K10439]
- CIK05_02135: ABC transporter substrate-binding protein [K12368]
- CIK05_01875: hypothetical protein [K03407; EC 2.7.13.3]
- CIK05_06510: hypothetical protein [K03407; EC 2.7.13.3]
- CIK05_01880: hypothetical protein [K03408]
- CIK05_06505: chemotaxis protein CheW [K03408]
- CIK05_09300: response regulator [K03413]
- CIK05_01455: hypothetical protein [K03413]
- CIK05_01865: hypothetical protein [K03413]
- CIK05_09305: hypothetical protein [K03409]
- CIK05_12890: hypothetical protein [K03409]
- CIK05_01870: hypothetical protein [K03409]
- CIK05_01890: chemotaxis response regulator protein-glutamate methylesterase [K03412; EC 3.1.1.61, 3.5.1.44]
- CIK05_06500: hypothetical protein [K03412; EC 3.1.1.61, 3.5.1.44]
- CIK05_01885: hypothetical protein [K00575; EC 2.1.1.80]
- CIK05_06495: hypothetical protein [K00575; EC 2.1.1.80]
- fliG (CIK05_14025): flagellar motor switch protein FliG [K02410]
- fliM (CIK05_13715): flagellar motor switch protein FliM [K02416]
- fliN (CIK05_13710): flagellar motor switch protein FliN [K02417]
- motA (CIK05_03080): flagellar motor stator protein MotA [K02556]
- CIK05_13660: hypothetical protein [K02556]
- CIK05_03085: chemotaxis protein MotB [K02557]
